DUMP biosynthesis in Faucicola atlantae

Class: Pyrimidine metabolism. Proteins placed by automatic annotation (unreviewed entries).

Sub-pathway: dUMP from dCTP (dUTP route)
Step 1 of 2: dCTP deaminase (EC 3.5.4.13). Genes: dcd (A9306_06380, A0A1B8QGM7)
  dCTP + H2O + H(+) = dUTP + NH4(+) [RHEA:22680]
Step 2 of 2: dUTP diphosphatase (EC 3.6.1.23). Genes: dut (A9306_04005, A0A1B8QKC7)
  dUTP + H2O = dUMP + diphosphate + H(+) [RHEA:10248]
